Hexose metabolism in Neoasaia chiangmaiensis

Class: Carbohydrate metabolism. Proteins placed by automatic annotation (unreviewed entries).

Member: aldose 1-epimerase (EC 5.1.3.3). Genes: A0U93_05490 (A0A1U9KP65)
  alpha-D-glucose = beta-D-glucose [RHEA:10264]
